Protein translocation > peroxisome > importomer translocation system > receptor export system
Olea europaea, MapMan bin assignment (PLAZA 5.0)

Identifier: 23.4.1.5
Parent bin: Protein translocation > peroxisome > importomer translocation system
Child terms with annotated genes: Protein translocation > peroxisome > importomer translocation system > receptor export system > Pex1-Pex6 subcomplex (2); Protein translocation > peroxisome > importomer translocation system > receptor export system > PEX1-PEX6 membrane anchor component PEX26 (1)

Protein translocation > peroxisome > importomer translocation system > receptor export system > Pex1-Pex6 subcomplex (2):
- Oeu008494.1
- Oeu040394.2

Protein translocation > peroxisome > importomer translocation system > receptor export system > PEX1-PEX6 membrane anchor component PEX26 (1):
- Oeu036952.2
